Organism: Quercus lobata
Source: MapMan bin assignment (PLAZA 5.0)

Genes assigned to this bin (3):
- LOC115979277 (guanosine deaminase)
- LOC115993848 (guanosine deaminase-like)
- LOC115993821 (guanosine deaminase-like)

MapMan bin: Nucleotide metabolism > purines > catabolism > guanosine deaminase (GSDA)
Identifier: 6.1.5.2
Parent bin: Nucleotide metabolism > purines > catabolism
